Sulfur metabolism in Streptomyces parvulus
Subsystem of KBase model GCF_001660045.1, a genome-scale metabolic model of Streptomyces parvulus. It holds 5 reactions and 4 genes.
The model file names no subsystems; reactions are grouped by the subsystem or pathway that their identifiers have in BiGG, VMH, KEGG or MetaCyc, so a group may be only a fragment of its pathway.

- APS + FADH2 → FAD + AMP + 2 H+ + Sulfite in the cytosol. AMP,sulfite:acceptor oxidoreductase (adenosine-5'-phosphosulfate-forming) (EC 1.8.99.2), encoded by Spa2297_RS19295 and Spa2297_RS19275.
- 3-phosphoadenylylsulfate + trdrd ⇌ Adenosine 3-5-bisphosphate + H+ + Sulfite + trdox in the cytosol. adenosine 3',5'-bisphosphate,sulfite:oxidized-thioredoxin oxidoreductase (3'-phosphoadenosine-5'-phosphosulfate -forming) (EC 1.8.4.8), encoded by Spa2297_RS25775.
- APS + trdrd → AMP + H+ + Sulfite + trdox in the cytosol. AMP,sulfite:thioredoxin-disulfide oxidoreductase(adenosine-5'-phosphosulfate-forming) (EC 1.8.4.10), encoded by Spa2297_RS25775.
- O2 + FMNH2 + methanesulfonate → H2O + FMN + Formaldehyde + H+ + Sulfite in the cytosol. FMNH2-dependent monooxygenase (methanesulfonate) (EC 1.14.14.34), encoded by Spa2297_RS02365.
- NH3 + H+ + 2-Oxobutyrate + H2S → H2O + Homocysteine in the cytosol. L-homocysteine hydrogen-sulfide-lyase (deaminating; 2-oxobutanoate-forming) (EC 4.4.1.2), no gene assigned.